Phytohormone action > signalling peptides > NCRP (non-cysteine-rich-peptide) category > phytosulfokine activity > pythosulfokine precursor polypeptide (PSK)
Malus domestica, MapMan bin assignment (PLAZA 5.0)

Identifier: 11.10.1.2.1
Parent bin: Phytohormone action > signalling peptides > NCRP (non-cysteine-rich-peptide) category > phytosulfokine activity

Genes assigned to this bin (11):
MD12G1018200, MD15G1066300, MD15G1300000, MD10G1110000, MD03G1134700, MD08G1079100, MD02G1189200, MD05G1105500, MD11G1157500, MD14G1016200, MD13G1053700
